fam3b
Organism: Xenopus tropicalis

Receptors in cell-cell communication lists:
- fgfr1: listed by ConnectomeDB2025; inferred from the human pair; PMID 33975953
- fgfr2: listed by ConnectomeDB2025; inferred from the human pair; PMID 33975953
- fgfr3: listed by ConnectomeDB2025; inferred from the human pair; PMID 33975953
- fgfr4: listed by ConnectomeDB2025; inferred from the human pair; PMID 33975953